Pathway: Pyrimidine metabolism - Methanimicrococcus hongohii
KEGG pathway mehf00240
Organism: Methanimicrococcus hongohii (Prokaryotes > Archaea > Methanobacteriota > Methanimicrococcus)
Genes are placed on KEGG's reference pathway by orthology. The organism may not use every step.
Only part of this genome's gene assignments is listed here.
Class: Metabolism > Nucleotide metabolism

## Pyrimidine ribonucleotide biosynthesis, UMP => UDP/UTP,CDP/CTP (module M00052, complete in this genome)
1) UMP <=> UDP. ATP + UMP <=> ADP + UDP (R00158, EC 2.7.4.22). Catalysed by uridylate kinase: pyrH (MmiHf6_06730).
2) UDP <=> UTP. ATP + UDP <=> ADP + UTP (R00156, EC 2.7.4.6). Catalysed by nucleoside-diphosphate kinase: ndk (MmiHf6_17830).
3) UTP => CTP. ATP + UTP + Ammonia <=> ADP + Orthophosphate + CTP (R00571, EC 6.3.4.2). Catalysed by CTP synthase: pyrG (MmiHf6_05190). Alternatively: ATP + UTP + L-Glutamine + H2O <=> ADP + Orthophosphate + CTP + L-Glutamate (R00573, EC 6.3.4.2). Catalysed by CTP synthase: pyrG.
4) CTP <=> CDP. ATP + CDP <=> ADP + CTP (R00570, EC 2.7.4.6). Catalysed by nucleoside-diphosphate kinase: ndk.

## De novo pyrimidine biosynthesis, glutamine (+ PRPP) => UMP (module M00051, partly present)
1) L-Glutamine => Carbamoyl phosphate. 2 ATP + L-Glutamine + HCO3- + H2O <=> 2 ADP + Orthophosphate + L-Glutamate + Carbamoyl phosphate (R00575, EC 6.3.5.5). Catalysed by carbamoyl-phosphate synthase large subunit: carB (MmiHf6_06570).
2) Carbamoyl phosphate => N-Carbamoyl-L-aspartate. Carbamoyl phosphate + L-Aspartate <=> Orthophosphate + N-Carbamoyl-L-aspartate (R01397, EC 2.1.3.2). Catalysed by aspartate carbamoyltransferase catalytic subunit: pyrB (MmiHf6_08370); aspartate carbamoyltransferase regulatory subunit: pyrI (MmiHf6_08360).
3) N-Carbamoyl-L-aspartate <=> (S)-Dihydroorotate. (S)-Dihydroorotate + H2O <=> N-Carbamoyl-L-aspartate (R01993, EC 3.5.2.3). Catalysed by dihydroorotase: lhyD (MmiHf6_17350).
4) (S)-Dihydroorotate <=> Orotate. (S)-Dihydroorotate + NAD+ <=> Orotate + H+ + NADH (R01869, EC 1.3.1.14). Catalysed by dihydroorotate dehydrogenase electron transfer subunit: pyrK (MmiHf6_15660); dihydroorotate dehydrogenase (NAD+) catalytic subunit: pyrD_2 (MmiHf6_15670).
5) Orotate + 5-Phospho-alpha-D-ribose 1-diphosphate <=> Orotidine 5'-phosphate. Orotidine 5'-phosphate + Diphosphate <=> Orotate + 5-Phospho-alpha-D-ribose 1-diphosphate (R01870, EC 2.4.2.10). Catalysed by orotate phosphoribosyltransferase: pyrE_2 (MmiHf6_07200).
6) Orotidine 5'-phosphate => UMP. Orotidine 5'-phosphate <=> UMP + CO2 (R00965, EC 4.1.1.23). Catalysed by orotidine-5'-phosphate decarboxylase: pyrF (MmiHf6_10550).

## Pyrimidine deoxyribonucleotide biosynthesis, UDP => dTTP (module M00938, partly present)
1) UDP => dUDP. Reaction R02018.
2) dUDP <=> dUTP. ATP + dUDP <=> ADP + dUTP (R02331, EC 2.7.4.6). Catalysed by nucleoside-diphosphate kinase: ndk.
3) dUTP => dUMP. dUTP + H2O <=> dUMP + Diphosphate (R02100, EC 3.6.1.23). Catalysed by dUTP diphosphatase: dcd (MmiHf6_12180).
4) dUMP => dTMP. dUMP + 5,10-Methylenetetrahydrofolate <=> Dihydrofolate + dTMP (R02101, EC 2.1.1.45). Catalysed by thymidylate synthase: thyA (MmiHf6_04860).
5) dTMP => dTDP. ATP + dTMP <=> ADP + dTDP (R02094, EC 2.7.4.9). Catalysed by dTMP kinase: tmk (MmiHf6_08810).
6) dTDP <=> dTTP. ATP + dTDP <=> ADP + dTTP (R02093, EC 2.7.4.6). Catalysed by nucleoside-diphosphate kinase: ndk.

## Further reactions
  3-Oxopropanoate => 3-Hydroxypropanoate. 3-Hydroxypropanoate + NADP+ <=> 3-Oxopropanoate + NADPH + H+ (R09289, EC 1.1.1.-). Catalysed by 3-hydroxypropanoate dehydrogenase: rutE (MmiHf6_17270).
  dUMP => dUDP. ATP + dUMP <=> ADP + dUDP (R02098, EC 2.7.4.9). Catalysed by dTMP kinase: tmk.
  UTP => dUTP. UTP + Formate <=> dUTP + CO2 + H2O (R11635, EC 1.1.98.6). Catalysed by ribonucleoside-triphosphate reductase (formate): MmiHf6_09860.
  Cytidine => CMP. ATP + Cytidine <=> ADP + CMP (R00513, EC 2.7.1.213). Catalysed by nucleoside kinase: adoK (MmiHf6_02950).
  CMP <=> CDP. ATP + CMP <=> ADP + CDP (R00512, EC 2.7.4.25). Catalysed by CMP/dCMP kinase: cmk (MmiHf6_13820).
  dCDP <=> dCTP. ATP + dCDP <=> ADP + dCTP (R02326, EC 2.7.4.6). Catalysed by nucleoside-diphosphate kinase: ndk.
  dCMP => dUMP. dCMP + H2O <=> dUMP + Ammonia (R01663, EC 3.5.4.12). Catalysed by dCMP deaminase: tadA (MmiHf6_09230).
  dCMP <=> dCDP. ATP + dCMP <=> ADP + dCDP (R01665, EC 2.7.4.25). Catalysed by CMP/dCMP kinase: cmk.
  2'-Deoxy-5-hydroxymethylcytidine-5'-diphosphate => 2'-Deoxy-5-hydroxymethylcytidine-5'-triphosphate. 2'-Deoxy-5-hydroxymethylcytidine-5'-diphosphate + ATP <=> 2'-Deoxy-5-hydroxymethylcytidine-5'-triphosphate + ADP (R00139, EC 2.7.4.6). Catalysed by nucleoside-diphosphate kinase: ndk.
  CTP => dCTP. CTP + Formate <=> dCTP + CO2 + H2O (R11636, EC 1.1.98.6). Catalysed by ribonucleoside-triphosphate reductase (formate): MmiHf6_09860.

## Modules complete in this genome
  Pyrimidine ribonucleotide biosynthesis, UMP => UDP/UTP,CDP/CTP (M00052)
